MapMan bin: Protein modification > phosphorylation > protein serine/threonine phosphatase superfamily > PPP Fe-Zn-dependent phosphatase families > PP4-class phosphatase complex
Species: Oryza brachyantha
Database: MapMan bin assignment (PLAZA 5.0)
Identifier: 18.4.25.1.3
Parent bin: Protein modification > phosphorylation > protein serine/threonine phosphatase superfamily > PPP Fe-Zn-dependent phosphatase families
Child terms with annotated genes: Protein modification > phosphorylation > protein serine/threonine phosphatase superfamily > PPP Fe-Zn-dependent phosphatase families > PP4-class phosphatase complex > catalytic component PP4c (1); Protein modification > phosphorylation > protein serine/threonine phosphatase superfamily > PPP Fe-Zn-dependent phosphatase families > PP4-class phosphatase complex > regulatory component PP4R2L (1); Protein modification > phosphorylation > protein serine/threonine phosphatase superfamily > PPP Fe-Zn-dependent phosphatase families > PP4-class phosphatase complex > regulatory component PP4R3 (2)

Protein modification > phosphorylation > protein serine/threonine phosphatase superfamily > PPP Fe-Zn-dependent phosphatase families > PP4-class phosphatase complex > catalytic component PP4c (1):
LOC102700266

Protein modification > phosphorylation > protein serine/threonine phosphatase superfamily > PPP Fe-Zn-dependent phosphatase families > PP4-class phosphatase complex > regulatory component PP4R2L (1):
LOC102702666

Protein modification > phosphorylation > protein serine/threonine phosphatase superfamily > PPP Fe-Zn-dependent phosphatase families > PP4-class phosphatase complex > regulatory component PP4R3 (2):
LOC102711196 OB05G13710
